Glycine, serine and threonine metabolism - Pandoraea commovens
KEGG pathway pcom00260
Organism: Pandoraea commovens (Prokaryotes > Bacteria > Betaproteobacteria > Pandoraea)
The steps and any description are KEGG's general ones. This genome's genes are matched to them by orthology.
Class: Metabolism > Amino acid metabolism

Threonine biosynthesis, aspartate => homoserine => threonine (module M00018, complete in this genome)
1) L-Aspartate => 4-Phospho-L-aspartate. ATP + L-Aspartate <=> ADP + 4-Phospho-L-aspartate (R00480, EC 2.7.2.4). Catalysed by aspartate kinase: NTU39_10765.
2) 4-Phospho-L-aspartate => L-Aspartate 4-semialdehyde. L-Aspartate 4-semialdehyde + Orthophosphate + NADP+ <=> 4-Phospho-L-aspartate + NADPH + H+ (R02291, EC 1.2.1.11). Catalysed by aspartate-semialdehyde dehydrogenase: asd (NTU39_10590).
3) L-Aspartate 4-semialdehyde <=> L-Homoserine. L-Homoserine + NAD+ <=> L-Aspartate 4-semialdehyde + NADH + H+ (R01773, EC 1.1.1.3). Catalysed by homoserine dehydrogenase: NTU39_11900. Alternatively: L-Homoserine + NADP+ <=> L-Aspartate 4-semialdehyde + NADPH + H+ (R01775, EC 1.1.1.3). Catalysed by homoserine dehydrogenase: NTU39_11900.
4) L-Homoserine => O-Phospho-L-homoserine. ATP + L-Homoserine <=> ADP + O-Phospho-L-homoserine (R01771, EC 2.7.1.39). Catalysed by homoserine kinase type II: NTU39_17620.
5) O-Phospho-L-homoserine => L-Threonine. O-Phospho-L-homoserine + H2O <=> L-Threonine + Orthophosphate (R01466, EC 4.2.3.1). Catalysed by threonine synthase: NTU39_03035, thrC (NTU39_11905).

Serine biosynthesis, glycerate-3P => serine (module M00020, complete in this genome)
1) 3-Phospho-D-glycerate <=> 3-Phosphonooxypyruvate. 3-Phospho-D-glycerate + NAD+ <=> 3-Phosphonooxypyruvate + NADH + H+ (R01513, EC 1.1.1.95). Catalysed by D-3-phosphoglycerate dehydrogenase / 2-oxoglutarate reductase: NTU39_01175.
2) 3-Phosphonooxypyruvate <=> O-Phospho-L-serine. O-Phospho-L-serine + 2-Oxoglutarate <=> 3-Phosphonooxypyruvate + L-Glutamate (R04173, EC 2.6.1.52). Catalysed by phosphoserine aminotransferase: serC (NTU39_07225).
3) O-Phospho-L-serine => L-Serine. O-Phospho-L-serine + H2O <=> L-Serine + Orthophosphate (R00582, EC 3.1.3.3). Catalysed by phosphoserine phosphatase: serB (NTU39_15790).

Glycine cleavage system (module M00621, complete in this genome)
1) Glycine + Lipoylprotein <=> [Protein]-S8-aminomethyldihydrolipoyllysine + CO2 (R03425, EC 1.4.4.2). Catalysed by glycine cleavage system P protein (glycine dehydrogenase): gcvP (NTU39_25970).
2) [Protein]-S8-aminomethyldihydrolipoyllysine + Tetrahydrofolate <=> Dihydrolipoylprotein + 5,10-Methylenetetrahydrofolate + Ammonia (R04125, EC 2.1.2.10). Catalysed by glycine cleavage system T protein (aminomethyltransferase): gcvT (NTU39_25980).
3) Dihydrolipoylprotein => Lipoylprotein. Dihydrolipoylprotein + NAD+ <=> Lipoylprotein + NADH + H+ (R03815, EC 1.8.1.4). Catalysed by dihydrolipoyl dehydrogenase: lpdA (NTU39_11110), lpdA (NTU39_16020).
4) From the substrate of step 2: Glycine + Tetrahydrofolate => Ammonia + 5,10-Methylenetetrahydrofolate. Glycine + Tetrahydrofolate + NAD+ <=> 5,10-Methylenetetrahydrofolate + Ammonia + CO2 + NADH + H+ (R01221, EC 1.4.1.27). Catalysed by glycine cleavage system P protein (glycine dehydrogenase): gcvP; dihydrolipoyl dehydrogenase: lpdA; glycine cleavage system T protein (aminomethyltransferase): gcvT; glycine cleavage system H protein: gcvH (NTU39_25975).

Ectoine degradation, ectoine => aspartate (module M00919, partly present)
1) Ectoine => N(alpha)-Acetyl-L-2,4-diaminobutyrate. Reaction R09800. No gene is listed for this step.
2) N(alpha)-Acetyl-L-2,4-diaminobutyrate => L-2,4-Diaminobutanoate. N(alpha)-Acetyl-L-2,4-diaminobutyrate + H2O <=> L-2,4-Diaminobutanoate + Acetate (R09801, EC 3.5.1.125). Catalysed by N2-acetyl-L-2,4-diaminobutanoate deacetylase: doeB (NTU39_19965).
3) L-2,4-Diaminobutanoate => L-Aspartate 4-semialdehyde. L-Glutamate + L-Aspartate 4-semialdehyde <=> 2-Oxoglutarate + L-2,4-Diaminobutanoate (R06977, EC 2.6.1.76). Catalysed by L-2,4-diaminobutyrate transaminase: NTU39_19980.
4) L-Aspartate 4-semialdehyde => L-Aspartate. Reaction R09805. No gene is listed for this step.

Further reactions
* Glycine <=> L-Serine. 5,10-Methylenetetrahydrofolate + Glycine + H2O <=> Tetrahydrofolate + L-Serine (R00945, EC 2.1.2.1). Catalysed by glycine hydroxymethyltransferase: NTU39_18860.
* L-Serine => Pyruvate. L-Serine <=> Pyruvate + Ammonia (R00220, EC 4.3.1.17, 4.3.1.19). Catalysed by L-serine dehydratase: NTU39_25965; threonine dehydratase: ilvA (NTU39_04640), NTU39_15765.
* (2S,3S)-2-Acetamido-3-hydroxy-4-aminobutyrate => 4-Amino-L-allothreonine. (2S,3S)-2-Acetamido-3-hydroxy-4-aminobutyrate + H2O <=> 4-Amino-L-allothreonine + Acetate (R13639, EC 3.5.1.125). Catalysed by N2-acetyl-L-2,4-diaminobutanoate deacetylase: doeB.
* L-Threonine <=> Glycine. L-Threonine <=> Glycine + Acetaldehyde (R00751, EC 4.1.2.48). Catalysed by threonine aldolase: NTU39_09115, NTU39_17660.
* Glycine => Glyoxylate. Glycine + H2O + Oxygen <=> Glyoxylate + Ammonia + Hydrogen peroxide (R00366, EC 1.4.3.3). Catalysed by D-amino-acid oxidase: NTU39_03040.
* Glycine <=> L-2-Amino-3-oxobutanoic acid. Acetyl-CoA + Glycine <=> CoA + L-2-Amino-3-oxobutanoic acid (R00371, EC 2.3.1.29). Catalysed by glycine C-acetyltransferase: kbl (NTU39_23235).
* Aminoacetone => Methylglyoxal. Aminoacetone + H2O + Oxygen <=> Methylglyoxal + Ammonia + Hydrogen peroxide (R02529, EC 1.4.3.4). Catalysed by monoamine oxidase: NTU39_07685.
* Glycine <=> Glyoxylate. Glycine + 2-Oxoglutarate <=> Glyoxylate + L-Glutamate (R00372, EC 2.6.1.44). Catalysed by alanine-glyoxylate transaminase / serine-glyoxylate transaminase / serine-pyruvate transaminase: NTU39_19205.
* Glycine <=> L-Allothreonine. L-Allothreonine <=> Glycine + Acetaldehyde (R06171, EC 4.1.2.48). Catalysed by threonine aldolase: NTU39_09115, NTU39_17660.
* L-Threonine => 2-Oxobutanoate. L-Threonine <=> 2-Oxobutanoate + Ammonia (R00996, EC 4.3.1.19). Catalysed by threonine dehydratase: ilvA, NTU39_15765.
* L-Serine <=> Hydroxypyruvate. L-Serine + Pyruvate <=> Hydroxypyruvate + L-Alanine (R00585, EC 2.6.1.51). Catalysed by alanine-glyoxylate transaminase / serine-glyoxylate transaminase / serine-pyruvate transaminase: NTU39_19205.
* L-Serine <=> Glycine. L-Serine + Glyoxylate <=> Hydroxypyruvate + Glycine (R00588, EC 2.6.1.45). Catalysed by alanine-glyoxylate transaminase / serine-glyoxylate transaminase / serine-pyruvate transaminase: NTU39_19205.
* L-Serine <=> D-Serine (R00589, EC 5.1.1.10). Catalysed by amino-acid racemase: NTU39_07920.
* D-Serine <=> Pyruvate. D-Serine <=> Pyruvate + Ammonia (R00221, EC 4.3.1.18). Catalysed by D-serine dehydratase: NTU39_04600.
* L-Serine => Phosphatidylserine. CDP-diacylglycerol + L-Serine <=> CMP + Phosphatidylserine (R01800, EC 2.7.8.8). Catalysed by CDP-diacylglycerol---serine O-phosphatidyltransferase: NTU39_16555.
* L-Serine => L-Tryptophan. L-Serine + Indoleglycerol phosphate <=> L-Tryptophan + D-Glyceraldehyde 3-phosphate + H2O (R02722, EC 4.2.1.20). Catalysed by tryptophan synthase alpha chain: trpA (NTU39_10620); tryptophan synthase beta chain: trpB (NTU39_10610).
* D-Glycerate <=> Hydroxypyruvate. D-Glycerate + NAD+ <=> Hydroxypyruvate + NADH + H+ (R01388, EC 1.1.1.81). Catalysed by glyoxylate/hydroxypyruvate/2-ketogluconate reductase: NTU39_04905, NTU39_22435; glyoxylate/hydroxypyruvate reductase: NTU39_02365, NTU39_19960.
* D-Glycerate <=> Hydroxypyruvate. D-Glycerate + NADP+ <=> Hydroxypyruvate + NADPH + H+ (R01392, EC 1.1.1.79, 1.1.1.81). Catalysed by glyoxylate/hydroxypyruvate/2-ketogluconate reductase: NTU39_04905, NTU39_22435; glyoxylate/hydroxypyruvate reductase: NTU39_02365, NTU39_19960.
* D-Glycerate => 2-Phospho-D-glycerate. D-Glycerate + ATP <=> 2-Phospho-D-glycerate + ADP (R08572, EC 2.7.1.165). Catalysed by glycerate 2-kinase: NTU39_17300.
* 2-Phospho-D-glycerate <=> 3-Phospho-D-glycerate (R01518, EC 5.4.2.11). Catalysed by 2,3-bisphosphoglycerate-dependent phosphoglycerate mutase: gpmA (NTU39_02965); 2,3-bisphosphoglycerate-dependent phosphoglycerate mutase: NTU39_04875.

Modules complete in this genome
* Serine biosynthesis, glycerate-3P => serine (M00020)
* Threonine biosynthesis, aspartate => homoserine => threonine (M00018)
* Glycine cleavage system (M00621)
